Ubiquinone biosynthesis in Isorropodon fossajaponicum endosymbiont JTNG4

Genome GCF_016592615.1 (Gammaproteobacteria); 6 of 9 orthologous groups present.

- UbiC, Chorismate lyase (COG3161; EC 4.1.3.40): CVFO_RS00550 (WP_201339672.1, 157 aa)
  chorismate = 4-hydroxybenzoate + pyruvate
- UbiA, 4-hydroxybenzoate polyprenyltransferase (COG0382; EC 2.5.1.39): CVFO_RS02075 (WP_201339951.1, 289 aa)
  an all-trans-polyprenyl diphosphate + 4-hydroxybenzoate = a 4-hydroxy-3-(all-trans-polyprenyl)benzoate + diphosphate
- UbiX, 3-polyprenyl-4-hydroxybenzoate decarboxylase partner subunit (COG0163; EC 2.5.1.129): CVFO_RS07835 (WP_201339466.1, 131 aa)
  dimethylallyl phosphate + FMNH2 = prenylated FMNH2 + phosphate
- UbiH, 2-polyprenyl-6-methoxyphenol hydroxylase (COG0654; EC 1.14.13.240): CVFO_RS01425 (WP_201339816.1, 397 aa), CVFO_RS07280 (WP_201339370.1, 393 aa)
  a 2-(all-trans-polyprenyl)phenol + NADPH + O2 + H(+) = a 3-(all-trans-polyprenyl)benzene-1,2-diol + NADP(+) + H2O
- AarF, Probable protein kinase of UbiI (COG0661): CVFO_RS08085 (WP_201339508.1, 534 aa)
- UbiG, 2-polyprenyl-6-hydroxyphenol methylase (COG2227; EC 2.1.1.222): CVFO_RS03115 (WP_201340145.1, 232 aa)
  a 3-(all-trans-polyprenyl)benzene-1,2-diol + S-adenosyl-L-methionine = a 2-methoxy-6-(all-trans-polyprenyl)phenol + S-adenosyl-L-homocysteine + H(+)
Not found in this genome: UbiD (COG0043), COQ7 (COG2941), COQ4 (COG5031)
